Organism: Arabis alpina
Source: PlantRegMap
Method: promoter motif matches that lie in conserved elements or pass the FunTFBS conservation filter

Targets with a functional binding site (FunTFBS) (18):
AALP_AA1G275000, AALP_AA1G336400, AALP_AA3G232500, AALP_AA4G012300, AALP_AA4G078900, AALP_AA4G141500, AALP_AA4G198500, AALP_AA5G017800, AALP_AA5G022500, AALP_AA5G103500, AALP_AA6G045900, AALP_AA6G327700, AALP_AA6G340000, AALP_AA7G075000, AALP_AA7G229600, AALP_AA8G113000, AALP_AA8G245500, AALP_AA8G445700

Targets with a motif in a conserved element (89):
AALP_AA1G053900, AALP_AA1G054000, AALP_AA1G098300, AALP_AA1G196400, AALP_AA1G208200, AALP_AA1G269700, AALP_AA1G289200, AALP_AA1G291600, AALP_AA2G130300, AALP_AA2G162200, AALP_AA2G167800, AALP_AA2G213900, AALP_AA2G242600, AALP_AA3G002600, AALP_AA3G058700, AALP_AA3G058900, AALP_AA3G070000, AALP_AA3G096100, AALP_AA3G097200, AALP_AA3G174400, AALP_AA3G180300, AALP_AA3G193300, AALP_AA3G234100, AALP_AA3G248800, AALP_AA3G295100,
AALP_AA3G335600, AALP_AA4G035500, AALP_AA4G035600, AALP_AA4G067900, AALP_AA4G099500, AALP_AA4G145100, AALP_AA4G162400, AALP_AA4G182500, AALP_AA4G191900, AALP_AA4G192700, AALP_AA4G254200, AALP_AA5G012600, AALP_AA5G087700, AALP_AA5G109400, AALP_AA5G159000, AALP_AA5G188500, AALP_AA5G193000, AALP_AA5G193100, AALP_AA5G238200, AALP_AA5G251300, AALP_AA5G258900, AALP_AA5G266800, AALP_AA5G269500, AALP_AA5G270100, AALP_AA6G006400,
AALP_AA6G009600, AALP_AA6G081000, AALP_AA6G153900, AALP_AA6G191600, AALP_AA6G191700, AALP_AA6G196200, AALP_AA6G197400, AALP_AA6G201200, AALP_AA6G272600, AALP_AA6G343500, AALP_AA7G034200, AALP_AA7G041200, AALP_AA7G231100, AALP_AA7G232500, AALP_AA7G250300, AALP_AA8G005700, AALP_AA8G011700, AALP_AA8G032800, AALP_AA8G040500, AALP_AA8G044400, AALP_AA8G059900, AALP_AA8G062300, AALP_AA8G069000, AALP_AA8G151600, AALP_AA8G287500,
AALP_AA8G295900, AALP_AA8G313500, AALP_AA8G346400, AALP_AA8G387700, AALP_AA8G388000, AALP_AA8G388100, AALP_AA8G414100, AALP_AA8G450100, AALP_AA8G460500, AALP_AA8G485800, AALP_AA8G501300, AALP_AA8G507400, AALP_AAs45999U001600, AALP_AAs66918U000100

Regulon: AALP_AA8G510400 targets
